Pathway: Non-homologous end-joining - Trichomonas vaginalis
KEGG pathway tva03450
Organism: Trichomonas vaginalis (Eukaryotes > Protists > Metamonada > Trichomonads)
Genes are placed on KEGG's reference pathway by orthology. The organism may not use every step.
Class: Genetic Information Processing > Replication and repair

[Genes]
  TVAG_2v0916830: Rad50 family [K10866; EC 3.6.-.-]
  TVAG_2v0390540: double-strand break repair protein, MRE11-like [K10865]
  TVAG_2v1034730: endonuclease protein [K04799; EC 3.1.-.-]
